Organism: Ostreococcus lucimarinus
Source: MapMan bin assignment (Mercator4 X4, Ensembl Plants 39)

Genes assigned to this bin (1):
- OSTLU_625 (predicted protein)

MapMan bin: Protein modification > peptide maturation > mitochondrion > OCT1/MIP mitochondrial intermediate peptidase
Identifier: 18.14.2.4
Parent bin: Protein modification > peptide maturation > mitochondrion
